One subsystem of EMBL GEMs Legionella londiniensis ATCC 49505, a genome-scale metabolic model of Legionella londiniensis ATCC 49505: 10 reactions and 11 genes.
The model file names no subsystems; reactions are grouped by the subsystem or pathway that their identifiers have in BiGG, VMH, KEGG or MetaCyc, so a group may be only a fragment of its pathway.

reaction | equation | compartment | EC | gene rule | PMID
Aspartate-semialdehyde dehydrogenase | L-Aspartate 4-semialdehyde + NADP+ + Phosphate <=> 4-Phospho-L-aspartate + H+ + NADPH | cytosol | 1.2.1.11 | WP_058528519.1 | -
Aspartate kinase | L-Aspartate + ATP <=> 4-Phospho-L-aspartate + ADP | cytosol | 2.7.2.4 | WP_058528860.1 or WP_058529001.1 | -
L-allo-threonine dehydrogenase | L-Allo-threonine + NADP+ <=> L-2-Amino-3-oxobutanoate + H+ + NADPH | cytosol | 1.1.1.381 | WP_058529136.1 | -
Dihydrodipicolinate synthase | L-Aspartate 4-semialdehyde + Pyruvate => 2,3-Dihydrodipicolinate + H+ + 2 H2O | cytosol | - | WP_058528382.1 | -
Dihydrodipicolinate reductase (NADPH) | 2,3-Dihydrodipicolinate + H+ + NADPH => NADP+ + 2,3,4,5-Tetrahydrodipicolinate | cytosol | 1.3.1.26 | WP_058529767.1 | -
Tetrahydrodipicolinate succinylase | H2O + Succinyl-CoA + 2,3,4,5-Tetrahydrodipicolinate => CoA + N-Succinyl-2-L-amino-6-oxoheptanedioate | cytosol | 2.3.1.117 | WP_058529433.1 | -
Succinyldiaminopimelate transaminase | 2-Oxoglutarate + N-Succinyl-LL-2,6-diaminoheptanedioate <=> L-Glutamate + N-Succinyl-2-L-amino-6-oxoheptanedioate | cytosol | 2.6.1.17 | - | -
Succinyl-diaminopimelate desuccinylase | H2O + N-Succinyl-LL-2,6-diaminoheptanedioate => LL-2,6-Diaminoheptanedioate + Succinate | cytosol | 3.5.1.18 | WP_058528616.1 or WP_058529432.1 | -
Diaminopimelate epimerase | LL-2,6-Diaminoheptanedioate <=> Meso-2,6-Diaminoheptanedioate | cytosol | 5.1.1.7 | WP_058528209.1 or WP_058528280.1 | -
Diaminopimelate decarboxylase | Meso-2,6-Diaminoheptanedioate + H+ => CO2 + L-Lysine | cytosol | 4.1.1.20 | WP_058529001.1 | -

Genes: WP_058528519.1, WP_058528860.1, WP_058529001.1, WP_058529136.1, WP_058528209.1, WP_058528280.1, WP_058529767.1, WP_058528382.1, WP_058528616.1, WP_058529432.1, WP_058529433.1

Subsystem: Threonine and Lysine Metabolism